7,8-dihydroneopterin triphosphate biosynthesis in Capnocytophaga felis

Class: Cofactor biosynthesis. Proteins placed by automatic annotation (unreviewed entries).

Sub-pathway: 7,8-dihydroneopterin triphosphate from GTP
Step 1 of 1: GTP cyclohydrolase I (EC 3.5.4.16). Genes: folE2 (RCZ01_12840, A0A5M4B9L3)
  GTP + H2O = 7,8-dihydroneopterin 3'-triphosphate + formate + H(+) [RHEA:17473]
